Organism: Duganella fentianensis. Proteins placed by automatic annotation (unreviewed entries).

Member: UDP-glucose 4-epimerase (EC 5.1.3.2). Genes: galE (GTP23_20310, A0A845I5J9)
  UDP-alpha-D-glucose = UDP-alpha-D-galactose [RHEA:22168]

Pathway: galactose metabolism (carbohydrate metabolism) in Duganella fentianensis.
